# FoxO signaling pathway - Anomalospiza imberbis (cuckoo-finch)
KEGG pathway aib04068
Organism: Anomalospiza imberbis (cuckoo-finch) (Eukaryotes > Animals > Birds > Passeriformes)
The steps and any description are KEGG's general ones. This genome's genes are matched to them by orthology.
Only part of this genome's gene assignments is listed here.
Class: Environmental Information Processing > Signal transduction

## Interactions and regulation (reference wiring, genes placed by orthology)
  TGFB2/TGFB3 activates TGFBR2/137476897 [TGFBR2].
  TGFBR2/137476897 [TGFBR2] activates SMAD3.
  ADP activates STK11.
  STK11 activates PRKAA1 group (PRKAA1, PRKAA2, PRKAB2, PRKAB1, PRKAG2, PRKAG3, PRKAG1, 137486970 [PRKAG]) and FOXO1 group (FOXO1, FOXO3, FOXO4, FOXO6) by phosphorylation.
  PRKAA1 group activates FOXO1 group by phosphorylation.
  AMP activates STK11.
  MAPK10/MAPK8/MAPK9 activates FOXO1 group by phosphorylation.
  STK4 activates FOXO1 group by phosphorylation.
  NLK inhibits FOXO1 group by phosphorylation.
  IGF1 activates IGF1R.
  IGF1R activates IRS1.
  IRS1 activates PIK3CD group (PIK3CD, PIK3CA, PIK3CB, PIK3R2, PIK3R1, PIK3R3).
  PIK3CD group activates Phosphatidylinositol-3,4,5-trisphosphate.
  HOMER3/HOMER1/HOMER2 indirectly activates PIK3CD group.
  AKT3/AKT1 activates CHUK/IKBKB by phosphorylation.
  AKT3/AKT1 inhibits FOXO1 group by phosphorylation.
  CHUK/IKBKB inhibits FOXO1 group by phosphorylation.
  CHUK/IKBKB inhibits PTEN.
  PTEN inhibits Phosphatidylinositol-3,4,5-trisphosphate by dephosphorylation.
  SGK1/SGK3 inhibits FOXO1 group by phosphorylation.
  SETD7 inhibits FOXO1 group by methylation.
  IL6 indirectly activates STAT3.
  STAT3 activates FOXO1 group.
  IL10 indirectly activates STAT3.
  AGAP2 indirectly activates PIK3CD group.
  MAPK13 group (MAPK13, MAPK14, MAPK12, MAPK11) activates FOXO1 group by phosphorylation.
  CDK2/137466801 [CDK2] inhibits FOXO1 group by phosphorylation.
  USP7 inhibits FOXO1 group.
  FOXO1 group induces expression of CCNB2, CCND1/CCND2, 137464596 [CDKN2B], CDKN1A, CDKN1B, PLK1 group (PLK1, PLK2, PLK3, PLK4), GADD45B/GADD45G/GADD45A, FASLG, BCL2L11, TNFSF10, BNIP3, GABARAPL1/GABARAPL2, CAT, SOD2, PCK1, G6PC2/G6PC1/G6PC3, KLF2, S1PR1/S1PR4, RAG1 and FBXO32/FBXO25.
  EGF activates EGFR.
  EGFR activates GRB2.
  GRB2 activates SOS1/SOS2.
  SOS1/SOS2 activates KRAS/NRAS.
  KRAS/NRAS activates BRAF/RAF1.
  BRAF/RAF1 activates MAP2K1/MAP2K2 by phosphorylation.
  MAP2K1/MAP2K2 activates MAPK1 by phosphorylation.
  MAPK1 inhibits FOXO1 group by phosphorylation.

## Genes
  PIK3CD (137461767): phosphatidylinositol-4,5-bisphosphate 3-kinase catalytic subunit alpha/beta/delta [K00922; EC 2.7.1.153]
  PIK3CA (137479776): phosphatidylinositol-4,5-bisphosphate 3-kinase catalytic subunit alpha/beta/delta [K00922; EC 2.7.1.153]
  PIK3CB (137480242): phosphatidylinositol-4,5-bisphosphate 3-kinase catalytic subunit alpha/beta/delta [K00922; EC 2.7.1.153]
  G6PC2 (137477101): glucose-6-phosphatase [K01084; EC 3.1.3.9]
  G6PC1 (137486540): glucose-6-phosphatase [K01084; EC 3.1.3.9]
  G6PC3 (137486547): glucose-6-phosphatase [K01084; EC 3.1.3.9]
  PTEN (137477798): phosphatidylinositol-3,4,5-trisphosphate 3-phosphatase and dual-specificity protein phosphatase PTEN [K01110; EC 3.1.3.16, 3.1.3.48, 3.1.3.67]
  PCK1 (137484271): phosphoenolpyruvate carboxykinase (GTP) [K01596; EC 4.1.1.32]
  CDK2 (137466800): cyclin-dependent kinase 2 [K02206; EC 2.7.11.22]
  137466801: cyclin-dependent kinase 2 [K02206; EC 2.7.11.22]
  PIK3R2 (137463108): phosphoinositide-3-kinase regulatory subunit alpha/beta/delta [K02649]
  PIK3R1 (137464681): phosphoinositide-3-kinase regulatory subunit alpha/beta/delta [K02649]
  PIK3R3 (137478635): phosphoinositide-3-kinase regulatory subunit alpha/beta/delta [K02649]
  SOS1 (137471878): son of sevenless [K03099]
  SOS2 (137475085): son of sevenless [K03099]
  CAT (137476177): catalase [K03781; EC 1.11.1.6]
  S1PR1 (137479314): sphingosine 1-phosphate receptor 1 [K04288]
  S1PR4 (137462977): sphingosine 1-phosphate receptor 4 [K04293]
  EGF (137472357): epidermal growth factor [K04357]
  EGFR (137481011): epidermal growth factor receptor [K04361; EC 2.7.10.1]
  GRB2 (137485172): growth factor receptor-bound protein 2 [K04364]
  BRAF (137474343): B-Raf proto-oncogene serine/threonine-protein kinase [K04365; EC 2.7.11.1]
  RAF1 (137480463): RAF proto-oncogene serine/threonine-protein kinase [K04366; EC 2.7.11.1]
  MAP2K1 (137481677): mitogen-activated protein kinase kinase 1 [K04368; EC 2.7.12.2]
  MAP2K2 (137463218): mitogen-activated protein kinase kinase 2 [K04369; EC 2.7.12.2]
  MAPK1 (137484742): mitogen-activated protein kinase 1/3 [K04371; EC 2.7.11.24]
  137476897: TGF-beta receptor type-2 [K04388; EC 2.7.11.30]
  TGFBR2 (137483286): TGF-beta receptor type-2 [K04388; EC 2.7.11.30]
  FASLG (137478951): tumor necrosis factor ligand superfamily member 6 [K04389]
  GADD45B (137462960): growth arrest and DNA-damage-inducible protein [K04402]
  GADD45G (137465257): growth arrest and DNA-damage-inducible protein [K04402]
  GADD45A (137478883): growth arrest and DNA-damage-inducible protein [K04402]
  STK4 (137484033): serine/threonine kinase 4 [K04411]
  MAPK10 (137472527): mitogen-activated protein kinase 8/9/10 (c-Jun N-terminal kinase) [K04440; EC 2.7.11.24]
  MAPK8 (137478050): mitogen-activated protein kinase 8/9/10 (c-Jun N-terminal kinase) [K04440; EC 2.7.11.24]
  MAPK9 (137483061): mitogen-activated protein kinase 8/9/10 (c-Jun N-terminal kinase) [K04440; EC 2.7.11.24]
  MAPK13 (137462651): p38 MAP kinase [K04441; EC 2.7.11.24]
  MAPK14 (137462653): p38 MAP kinase [K04441; EC 2.7.11.24]
  MAPK12 (137473812): p38 MAP kinase [K04441; EC 2.7.11.24]
  MAPK11 (137473814): p38 MAP kinase [K04441; EC 2.7.11.24]
  AKT3 (137471252): RAC serine/threonine-protein kinase [K04456; EC 2.7.11.1]
  AKT1 (137475210): RAC serine/threonine-protein kinase [K04456; EC 2.7.11.1]
  CHUK (137477781): inhibitor of nuclear factor kappa-B kinase subunit alpha [K04467; EC 2.7.11.10]
  NLK (137485927): nemo like kinase [K04468; EC 2.7.11.24]
  EP300 (137474624): E1A/CREB-binding protein [K04498; EC 2.3.1.48]
  CREBBP (137483482): E1A/CREB-binding protein [K04498; EC 2.3.1.48]
  CCND1 (137476142): G1/S-specific cyclin-D1 [K04503]
  INS (137476668): insulin [K04526]
  SOD2 (137470831): superoxide dismutase, Fe-Mn family [K04564; EC 1.15.1.1]
  137464596: cyclin-dependent kinase inhibitor 2B [K04685]
  STAT3 (137486819): signal transducer and activator of transcription 3 [K04692]
  TNFSF10 (137479748): tumor necrosis factor ligand superfamily member 10 [K04721]
  IGF1R (137481748): insulin-like growth factor 1 receptor [K05087; EC 2.7.10.1]
  IL6 (137484853): interleukin 6 [K05405]
  IL10 (137462708): interleukin 10 [K05443]
  IGF1 (137474412): insulin-like growth factor 1 [K05459]
  CDKN1B (137474799): cyclin-dependent kinase inhibitor 1B [K06624]
  CDKN1A (137462745): cyclin-dependent kinase inhibitor 1A [K06625]
  PLK1 (137483901): polo-like kinase 1 [K06631; EC 2.7.11.21]
  MDM2 (137473987): E3 ubiquitin-protein ligase Mdm2 [K06643; EC 2.3.2.27]
  PRKAA1 (137465055): 5'-AMP-activated protein kinase, catalytic alpha subunit [K07198; EC 2.7.11.31]
  PRKAA2 (137478794): 5'-AMP-activated protein kinase, catalytic alpha subunit [K07198; EC 2.7.11.31]
  PRKAB2 (137479047): 5'-AMP-activated protein kinase, regulatory beta subunit [K07199]
  PRKAB1 (137484808): 5'-AMP-activated protein kinase, regulatory beta subunit [K07199]
  PRKAG2 (137463677): 5'-AMP-activated protein kinase, regulatory gamma subunit [K07200]
  PRKAG3 (137477010): 5'-AMP-activated protein kinase, regulatory gamma subunit [K07200]
  137486970: 5'-AMP-activated protein kinase, regulatory gamma subunit [K07200]
  PRKAG1 (137486982): 5'-AMP-activated protein kinase, regulatory gamma subunit [K07200]
  FOXO1 (137469388): forkhead box protein O1 [K07201]
  IKBKB (137463396): inhibitor of nuclear factor kappa-B kinase subunit beta [K07209; EC 2.7.11.10]
  STK11 (137462881): serine/threonine-protein kinase 11 [K07298; EC 2.7.11.1]
  KRAS (137474296): GTPase KRas [K07827]
  NRAS (137462639): GTPase NRas [K07828]
  GABARAPL1 (137474247): GABA(A) receptor-associated protein [K08341]
  GABARAPL2 (137481539): GABA(A) receptor-associated protein [K08341]
  PLK2 (137465401): polo-like kinase 2 [K08861; EC 2.7.11.21]
  PLK3 (137478619): polo-like kinase 3 [K08862; EC 2.7.11.21]
  PLK4 (137472605): polo-like kinase 4 [K08863; EC 2.7.11.21]
  FOXO3 (137470644): forkhead box protein O3 [K09408]
  CCND2 (137474319): G1/S-specific cyclin-D2 [K10151]
  FBXO32 (137469312): F-box protein 25/32 [K10305]
  FBXO25 (137470353): F-box protein 25/32 [K10305]
  RAG1 (137475899): V(D)J recombination-activating protein 1 [K10628; EC 2.3.2.27]
  SETD7 (137472709): [histone H3]-lysine4 N-methyltransferase [K11431; EC 2.1.1.364]
  USP7 (137483537): ubiquitin carboxyl-terminal hydrolase 7 [K11838; EC 3.4.19.12]
  FOXO4 (137482758): forkhead box protein O4 [K12358]
  SGK1 (137470814): serum/glucocorticoid-regulated kinase 1 [K13302; EC 2.7.11.1]
  SGK3 (137472419): serum/glucocorticoid-regulated kinase 3 [K13304; EC 2.7.11.1]
  TGFB2 (137471372): transforming growth factor beta-2 [K13376]
  TGFB3 (137475469): transforming growth factor beta-3 [K13377]
  HOMER3 (137462967): homer [K15010]
  HOMER1 (137464815): homer [K15010]
  HOMER2 (137481881): homer [K15010]
  BNIP3 (137478478): BCL2/adenovirus E1B 19 kDa protein-interacting protein 3 [K15464]
  IRS1 (137480053): insulin receptor substrate 1 [K16172]
  BCL2L11 (137471717): Bcl-2-like protein 11 [K16341]
  KLF2 (137463101): krueppel-like factor 2 [K17845]
  FOXO6 (137462393): forkhead box protein O6 [K17847]
  AGAP2 (137487018): Arf-GAP with GTPase, ANK repeat and PH domain-containing protein 2 [K17848]
  CCNB2 (137482013): G2/mitotic-specific cyclin-B2 [K21770]
  SMAD3 (137481663): mothers against decapentaplegic homolog 3 [K23605]
